A KEGG organism pathway
Organism: Metamycoplasma canadense (Prokaryotes > Bacteria > Mycoplasmatota > Metamycoplasma)
Derived from the reference map by orthology, which does not show that the pathway is active here.
Only part of this genome's gene assignments is listed here.

[Reactions]
* Carbamoyl phosphate => L-Citrulline. Carbamoyl phosphate + L-Ornithine <=> Orthophosphate + L-Citrulline (R01398, EC 2.1.3.3). Catalysed by ornithine carbamoyltransferase: argF (MCAN360_0271).
* Ammonia <=> Carbamoyl phosphate. ATP + Ammonia + HCO3- <=> ADP + Carbamoyl phosphate + H2O (R00150, EC 2.7.2.2). Catalysed by carbamate kinase: arcC (MCAN360_0272).
* L-Arginine <=> L-Citrulline. L-Arginine + H2O <=> L-Citrulline + Ammonia (R00552, EC 3.5.3.6). Catalysed by arginine deiminase: arcA (MCAN360_0527).

The pathway described above: Arginine biosynthesis - Metamycoplasma canadense
KEGG pathway mcan00220
Class: Metabolism > Amino acid metabolism
